L-dopa and L-dopachrome biosynthesis

Organism: Solanum tuberosum
Source: PotatoCyc table of 20230103 (computationally predicted pathway/genome database)

Reactions in order:
1. L-tyrosine + dioxygen => dopaquinone + H2O (EC 1.14.18.1; MONOPHENOL-MONOOXYGENASE-RXN)
   enzyme: tyrosinase, encoded by Soltu.DM.08G019150, Soltu.DM.08G019210, Soltu.DM.08G019300, Soltu.DM.08G019310, Soltu.DM.08G019320, Soltu.DM.08G019330
2. dopaquinone => H+ + leucodopachrome (RXN-8483; spontaneous)
3. leucodopachrome + dopaquinone => L-dopachrome + L-dopa (RXN-11369; spontaneous)

Genes (6): Soltu.DM.08G019150, Soltu.DM.08G019210, Soltu.DM.08G019300, Soltu.DM.08G019310, Soltu.DM.08G019320, Soltu.DM.08G019330

Identifier: PWY-6481
Synonyms: melanin biosynthesis (proximal phase)
Pathway class: Other Biosynthesis
Evidence in the reference record: computational
